LPS lipid A biosynthesis in Vibrio casei

Class: Bacterial outer membrane biogenesis. Proteins placed by automatic annotation (unreviewed entries).

Member: UDP-N-acetylglucosamine diphosphorylase (EC 2.7.7.23); glucosamine-1-phosphate N-acetyltransferase (EC 2.3.1.157). Genes: glmU (CIK83_00380, A0A368LJY4)
  N-acetyl-alpha-D-glucosamine 1-phosphate + UTP + H(+) = UDP-N-acetyl-alpha-D-glucosamine + diphosphate [RHEA:13509]
  alpha-D-glucosamine 1-phosphate + acetyl-CoA = N-acetyl-alpha-D-glucosamine 1-phosphate + CoA + H(+) [RHEA:13725]
Member: UDP-3-O-(3-hydroxymyristoyl)glucosamine N-acyltransferase (EC 2.3.1.191). Genes: lpxD (CIK83_03740, A0A368LQ33)
  a UDP-3-O-[(3R)-3-hydroxyacyl]-alpha-D-glucosamine + a (3R)-hydroxyacyl-[ACP] = a UDP-2-N,3-O-bis[(3R)-3-hydroxyacyl]-alpha-D-glucosamine + holo-[ACP] + H(+) [RHEA:53836]
Member: lipid-A-disaccharide synthase (EC 2.4.1.182). Genes: lpxB (CIK83_03755, A0A368LLK2)
  a lipid X + a UDP-2-N,3-O-bis[(3R)-3-hydroxyacyl]-alpha-D-glucosamine = a lipid A disaccharide + UDP + H(+) [RHEA:67828]
